# Propanoate metabolism - Pandoraea fibrosis
KEGG pathway pfib00640
Organism: Pandoraea fibrosis (Prokaryotes > Bacteria > Betaproteobacteria > Pandoraea)
Derived from the reference map by orthology, which does not show that the pathway is active here.
Class: Metabolism > Carbohydrate metabolism

## Methylcitrate cycle (module M00982, complete in this genome)
1) Oxaloacetate + Propanoyl-CoA <=> 2-Methylcitrate. 2-Methylcitrate + CoA <=> Propanoyl-CoA + Oxaloacetate + H2O (R00931, EC 2.3.3.5). Catalysed by 2-methylcitrate synthase: prpC (PI93_012275).
2) 2-Methylcitrate => 2-Methyl-trans-aconitate. 2-Methylcitrate <=> 2-Methyl-trans-aconitate + H2O (R11263, EC 4.2.1.117). Catalysed by 2-methylcitrate dehydratase (2-methyl-trans-aconitate forming): acnD (PI93_012280).
3) 2-Methyl-trans-aconitate <=> (Z)-But-2-ene-1,2,3-tricarboxylate (R11264, EC 5.3.3.-). Catalysed by 2-methylaconitate isomerase: prpF (PI93_012285).
Alternative to steps 2-3: 2-Methylcitrate => (Z)-But-2-ene-1,2,3-tricarboxylate. 2-Methylcitrate <=> (Z)-But-2-ene-1,2,3-tricarboxylate + H2O (R04424, EC 4.2.1.79). Catalysed by 2-methylcitrate dehydratase: PI93_012290.
4) (Z)-But-2-ene-1,2,3-tricarboxylate <=> (2S,3R)-3-Hydroxybutane-1,2,3-tricarboxylate. (2S,3R)-3-Hydroxybutane-1,2,3-tricarboxylate <=> (Z)-But-2-ene-1,2,3-tricarboxylate + H2O (R04425, EC 4.2.1.99). Catalysed by aconitate hydratase 2 / 2-methylisocitrate dehydratase: acnB (PI93_012670).
5) (2S,3R)-3-Hydroxybutane-1,2,3-tricarboxylate <=> Succinate. (2S,3R)-3-Hydroxybutane-1,2,3-tricarboxylate <=> Pyruvate + Succinate (R00409, EC 4.1.3.30). Catalysed by methylisocitrate lyase: prpB (PI93_012270).
6) Succinate => Fumarate. Quinone + Succinate <=> Hydroquinone + Fumarate (R02164, EC 1.3.5.1). Catalysed by succinate dehydrogenase flavoprotein subunit: PI93_018265; succinate dehydrogenase iron-sulfur subunit: PI93_018260; succinate dehydrogenase cytochrome b subunit: sdhC (PI93_018275); succinate dehydrogenase membrane anchor subunit: sdhD (PI93_018270).
7) Fumarate => (S)-Malate. (S)-Malate <=> Fumarate + H2O (R01082, EC 4.2.1.2). Catalysed by fumarate hydratase, class I: PI93_004500; fumarate hydratase, class II: fumC (PI93_024460).
8) (S)-Malate => Oxaloacetate. (S)-Malate + NAD+ <=> Oxaloacetate + NADH + H+ (R00342, EC 1.1.1.37). Catalysed by malate dehydrogenase: PI93_018285. Alternatively: (S)-Malate + Quinone <=> Oxaloacetate + Hydroquinone (R00361, EC 1.1.5.4). Catalysed by malate dehydrogenase (quinone): mqo (PI93_015520).

## Further reactions
Propenoyl-CoA <=> 3-Hydroxypropionyl-CoA. 3-Hydroxypropionyl-CoA <=> Propenoyl-CoA + H2O (R03045, EC 4.2.1.17). Catalysed by enoyl-CoA hydratase: PI93_006160.
3-Oxopropanoate => Acetyl-CoA. 3-Oxopropanoate + CoA + NAD+ <=> Acetyl-CoA + CO2 + NADH + H+ (R00705, EC 1.2.1.18, 1.2.1.27). Catalysed by malonate-semialdehyde dehydrogenase (acetylating) / methylmalonate-semialdehyde dehydrogenase: mmsA (PI93_007395), mmsA (PI93_003695).
3-Oxopropanoate => Acetyl-CoA. 3-Oxopropanoate + CoA + NADP+ <=> Acetyl-CoA + CO2 + NADPH + H+ (R00706, EC 1.2.1.18). Catalysed by malonate-semialdehyde dehydrogenase (acetylating) / methylmalonate-semialdehyde dehydrogenase: mmsA.
Propanoyl-CoA <=> Propionyladenylate. Propionyladenylate + CoA <=> AMP + Propanoyl-CoA (R00926, EC 6.2.1.1, 6.2.1.17). Catalysed by acetyl-CoA synthetase: PI93_020240, PI93_012865, acs (PI93_004515), PI93_013550; propionyl-CoA synthetase: PI93_011400.
Propionyladenylate <=> Propanoate. ATP + Propanoate <=> Diphosphate + Propionyladenylate (R01354, EC 6.2.1.1, 6.2.1.17). Catalysed by acetyl-CoA synthetase: PI93_020240, PI93_012865, acs, PI93_013550; propionyl-CoA synthetase: PI93_011400.
Propanoyl phosphate <=> Propanoyl-CoA. Propanoyl-CoA + Orthophosphate <=> Propanoyl phosphate + CoA (R00921, EC 2.3.1.8). Catalysed by phosphate acetyltransferase: pta (PI93_003595).
Enzyme N6-(dihydrolipoyl)lysine => Enzyme N6-(lipoyl)lysine. Enzyme N6-(dihydrolipoyl)lysine + NAD+ <=> Enzyme N6-(lipoyl)lysine + NADH + H+ (R07618, EC 1.8.1.4). Catalysed by dihydrolipoyl dehydrogenase: lpdA (PI93_013620), lpdA (PI93_017670).
Propenoyl-CoA => Propanoyl-CoA. Propanoyl-CoA + NADP+ <=> Propenoyl-CoA + NADPH + H+ (R00919, EC 1.3.1.-). Catalysed by acrylyl-CoA reductase (NADPH): PI93_015990.
3-Oxopropanoate <=> beta-Alanine. L-Alanine + 3-Oxopropanoate <=> Pyruvate + beta-Alanine (R00907, EC 2.6.1.18). Catalysed by beta-alanine--pyruvate transaminase: PI93_001465.
beta-Alanine <=> 3-Oxopropanoate. beta-Alanine + 2-Oxoglutarate <=> 3-Oxopropanoate + L-Glutamate (R00908, EC 2.6.1.19). Catalysed by 4-aminobutyrate aminotransferase: gabT (PI93_020515).
Acetyl-CoA => Malonyl-CoA. ATP + Acetyl-CoA + HCO3- <=> ADP + Orthophosphate + Malonyl-CoA (R00742, EC 6.4.1.2). Catalysed by acetyl-CoA carboxylase, biotin carboxylase subunit: PI93_015335, accC (PI93_006500); acetyl-CoA carboxylase carboxyl transferase subunit alpha: PI93_018050; acetyl-CoA carboxylase carboxyl transferase subunit beta: PI93_018190; acetyl-CoA carboxylase biotin carboxyl carrier protein: PI93_006505.
Malonyl-CoA => Acetyl-CoA. Malonyl-CoA <=> Acetyl-CoA + CO2 (R00233, EC 4.1.1.9). Catalysed by malonyl-CoA decarboxylase: PI93_022005.
(S)-Methylmalonate semialdehyde => Propanoyl-CoA. (S)-Methylmalonate semialdehyde + CoA + NAD+ <=> Propanoyl-CoA + CO2 + NADH + H+ (R00935, EC 1.2.1.27). Catalysed by malonate-semialdehyde dehydrogenase (acetylating) / methylmalonate-semialdehyde dehydrogenase: mmsA.
Succinate <=> Succinyl-CoA. ATP + Succinate + CoA <=> ADP + Orthophosphate + Succinyl-CoA (R00405, EC 6.2.1.5). Catalysed by succinyl-CoA synthetase alpha subunit: sucD (PI93_007035); succinyl-CoA synthetase beta subunit: sucC (PI93_007030).
2-Hydroxybutanoic acid <=> 2-Oxobutanoate. 2-Hydroxybutanoic acid + NAD+ <=> 2-Oxobutanoate + NADH + H+ (R01000, EC 1.1.1.27). Catalysed by L-lactate dehydrogenase: PI93_016095.
Glycerone phosphate => Methylglyoxal. Glycerone phosphate <=> Methylglyoxal + Orthophosphate (R01016, EC 4.2.3.3). Catalysed by methylglyoxal synthase: PI93_009285.

## Modules complete in this genome
Methylcitrate cycle (M00982)
